L-phenylalanine biosynthesis in Phyllobacterium pellucidum

Class: Amino-acid biosynthesis. Proteins placed by automatic annotation (unreviewed entries).

Sub-pathway: phenylpyruvate from prephenate
Step 1 of 1: prephenate dehydratase (EC 4.2.1.51). Genes: HQ945_05835 (A0A849VMY4)
  prephenate + H(+) = 3-phenylpyruvate + CO2 + H2O [RHEA:21648]
